Pathway: Nicotinate and nicotinamide metabolism - Modestobacter sp. L9-4
KEGG pathway mom00760
Organism: Modestobacter sp. L9-4 (Prokaryotes > Bacteria > Actinomycetota > Modestobacter)
The steps and any description are KEGG's general ones. This genome's genes are matched to them by orthology.
Only part of this genome's gene assignments is listed here.
Class: Metabolism > Metabolism of cofactors and vitamins

NAD biosynthesis, aspartate => quinolinate => NAD (module M00115, partly present)
(1) L-Aspartate => Iminoaspartate. Reaction R00481 or R07410 or R07407.
(2) Iminoaspartate => Quinolinate. Quinolinate + 2 H2O + Orthophosphate <=> Iminoaspartate + Glycerone phosphate (R04292, EC 2.5.1.72). Catalysed by quinolinate synthase: nadA (KUM42_17795).
(3) Quinolinate => Nicotinate D-ribonucleotide. Nicotinate D-ribonucleotide + Diphosphate + CO2 <=> Quinolinate + 5-Phospho-alpha-D-ribose 1-diphosphate (R03348, EC 2.4.2.19). Catalysed by nicotinate-nucleotide pyrophosphorylase (carboxylating): nadC (KUM42_13305).
(4) Nicotinate D-ribonucleotide <=> Deamino-NAD+. ATP + Nicotinate D-ribonucleotide <=> Diphosphate + Deamino-NAD+ (R03005, EC 2.7.7.18). Catalysed by nicotinate-nucleotide adenylyltransferase: nadD (KUM42_17050).
(5) Deamino-NAD+ => NAD+. Reaction R00189 or R00257.

Further reactions
- Deamino-NAD+ => Nicotinate D-ribonucleotide. Deamino-NAD+ + H2O <=> AMP + Nicotinate D-ribonucleotide (R03004, EC 3.6.1.22). Catalysed by NAD+ diphosphatase: nudC (KUM42_06075).
- NAD+ => Nicotinamide D-ribonucleotide. NAD+ + H2O <=> AMP + Nicotinamide D-ribonucleotide (R00103, EC 3.6.1.22). Catalysed by NAD+ diphosphatase: nudC.
- Nicotinamide D-ribonucleotide <=> NAD+. ATP + Nicotinamide D-ribonucleotide <=> Diphosphate + NAD+ (R00137, EC 2.7.7.18). Catalysed by nicotinate-nucleotide adenylyltransferase: nadD.
